Organism: Nitrospira japonica. Proteins placed by automatic annotation (unreviewed entries).

Sub-pathway: D-glycero-alpha-D-manno-heptose 7-phosphate and D-glycero-beta-D-manno-heptose 7-phosphate from sedoheptulose 7-phosphate
Step 1 of 1: D-sedoheptulose-7-phosphate isomerase (EC 5.3.1.28). Genes: gmhA (NSJP_0921, A0A1W1I2P7)
  2 D-sedoheptulose 7-phosphate = D-glycero-alpha-D-manno-heptose 7-phosphate + D-glycero-beta-D-manno-heptose 7-phosphate [RHEA:27489]

Pathway: D-glycero-D-manno-heptose 7-phosphate biosynthesis (carbohydrate biosynthesis) in Nitrospira japonica.
